Organism: Neomoorella glycerini. Proteins placed by automatic annotation (unreviewed entries).

Member: glucosamine-1-phosphate N-acetyltransferase (EC 2.3.1.157); UDP-N-acetylglucosamine diphosphorylase (EC 2.7.7.23). Genes: glmU_2 (MGLY_14240, A0A6I5ZQJ3)
  alpha-D-glucosamine 1-phosphate + acetyl-CoA = N-acetyl-alpha-D-glucosamine 1-phosphate + CoA + H(+) [RHEA:13725]
  N-acetyl-alpha-D-glucosamine 1-phosphate + UTP + H(+) = UDP-N-acetyl-alpha-D-glucosamine + diphosphate [RHEA:13509]

Pathway: LPS lipid A biosynthesis (bacterial outer membrane biogenesis) in Neomoorella glycerini.
